Oxidative phosphorylation - Desulfitobacterium elongatum NIT-TF6
KEGG pathway delo00190
Organism: Desulfitobacterium elongatum NIT-TF6
Genes are placed on KEGG's reference pathway by orthology. The organism may not use every step.
Only part of this genome's gene assignments is listed here.
Class: Metabolism > Energy metabolism

## Reactions
- Ubiquinone + NADH + H+ => Ubiquinol + NAD+. Ubiquinone + NADH + H+ + 4 H+ <=> Ubiquinol + NAD+ + 4 H+ (R11945, EC 7.1.1.2). Catalysed by NADH-quinone oxidoreductase subunit H: nuoH (DESULF6_13320); NADH-quinone oxidoreductase subunit L: nuoL (DESULF6_13360).

## Other genes on the map
- atpE (DESULF6_01170): F-type H+-transporting ATPase subunit c [K02110]
- atpA (DESULF6_01200): F-type H+/Na+-transporting ATPase subunit alpha [K02111; EC 7.1.2.2, 7.2.2.1]
- atpD (DESULF6_01220): F-type H+/Na+-transporting ATPase subunit beta [K02112; EC 7.1.2.2, 7.2.2.1]
